Organism: Shinella HZN7, genome GCF_001652565.1 (Alphaproteobacteria); 1 of 2 orthologous groups of one pathway present.

- AsnB, Asparagine synthetase B (glutamine-hydrolyzing) (COG0367; EC 6.3.5.4): shn_RS23830 (WP_064333000.1, 651 aa), shn_RS31460 (WP_064334451.1, 591 aa)
Not found in this genome: AsnA (COG2502)

Pathway or system: Asparagine biosynthesis.
